AGORA2 Serratia fonticola GS2: Glycerophospholipid metabolism (part 2 of 2)
Organism: Serratia fonticola GS2
190 reactions and 29 genes.

reaction | equation | compartment | EC | gene rule | PMID
anteisoheptadecanoyl-phosphatidate cytidylyltransferase | CTP + proton + 1,2-dianteisoheptadecanoyl-sn-glycerol 3-phosphate (14-methyl-hexadecanoyl, anteiso-C17) => CDP-1,2-dianteisoheptadecanoylglycerol (14-methyl-hexadecanoyl, anteiso-C17) + Diphosphate | cytosol | 2.7.7.41 | Serratia_fonticola_GS2__.RAST.CDS.5146 | -
anteisoheptadecanoyl-CDPdiacylglycerolsn-glycerol-3-phosphate 3-phosphatidyltransferase | CDP-1,2-dianteisoheptadecanoylglycerol (14-methyl-hexadecanoyl, anteiso-C17) + Glycerol 3-phosphate => CMP + proton + Phosphatidylglycerophosphate (14-methyl-hexadecanoyl, anteiso-C17) | cytosol | 2.7.8.5 | Serratia_fonticola_GS2__.RAST.CDS.2933 | -
anteisoheptadecanoyl-Phosphatidylglycerophosphate phosphohydrolase | Water + Phosphatidylglycerophosphate (14-methyl-hexadecanoyl, anteiso-C17) => Phosphatidylglycerol (14-methyl-hexadecanoyl, anteiso-C17) + hydrogenphosphate | cytosol | 3.1.3.27 | Serratia_fonticola_GS2__.RAST.CDS.3712 | -
anteisoheptadecanoyl-CDPdiacylglycerol-serine O-phosphatidyltransferase | CDP-1,2-dianteisoheptadecanoylglycerol (14-methyl-hexadecanoyl, anteiso-C17) + L-serine => CMP + proton + Phosphatidylserine (14-methyl-hexadecanoyl, anteiso-C17) | cytosol | 2.7.8.8 | Serratia_fonticola_GS2__.RAST.CDS.5113 | -
anteisoheptadecanoyl-phosphatidylserine decarboxylase | proton + Phosphatidylserine (14-methyl-hexadecanoyl, anteiso-C17) => Carbon dioxide + Phosphatidylethanolamine (14-methyl-hexadecanoyl, anteiso-C17) | cytosol | 4.1.1.65 | Serratia_fonticola_GS2__.RAST.CDS.1139 | -
isotetradecanoyl-glycerol-3-phosphate O-acyltransferase | Glycerol 3-phosphate + proton + fa1coa,Iso-C14:0 CoA Isotetradecanoyl-CoA => 1-isotetradecanoyl-sn-glycerol 3-phosphate (12-methyl-tridecanoyl, iso-C14) + Coenzyme A | cytosol | 2.3.1.15 | (Serratia_fonticola_GS2__.RAST.CDS.169 or Serratia_fonticola_GS2__.RAST.CDS.5815) or (Serratia_fonticola_GS2__.RAST.CDS.3026 and Serratia_fonticola_GS2__.RAST.CDS.5574) | -
isotetradecanoyl-1-acylglycerol-3-phosphate O-acyltransferase | 1-isotetradecanoyl-sn-glycerol 3-phosphate (12-methyl-tridecanoyl, iso-C14) + fa1coa,Iso-C14:0 CoA Isotetradecanoyl-CoA => Coenzyme A + proton + 1,2-diisotetradecanoyl-sn-glycerol 3-phosphate (12-methyl-tridecanoyl, iso-C14) | cytosol | 2.3.1.51 | Serratia_fonticola_GS2__.RAST.CDS.5527 | -
isotetradecanoyl-phosphatidate cytidylyltransferase | CTP + proton + 1,2-diisotetradecanoyl-sn-glycerol 3-phosphate (12-methyl-tridecanoyl, iso-C14) => CDP-1,2-diisotetradecanoylglycerol (12-methyl-tridecanoyl, iso-C14) + Diphosphate | cytosol | 2.7.7.41 | Serratia_fonticola_GS2__.RAST.CDS.5146 | -
isotetradecanoyl-CDPdiacylglycerolsn-glycerol-3-phosphate 3-phosphatidyltransferase | CDP-1,2-diisotetradecanoylglycerol (12-methyl-tridecanoyl, iso-C14) + Glycerol 3-phosphate => CMP + proton + Phosphatidylglycerophosphate (12-methyltridecanoyl, iso-C14) | cytosol | 2.7.8.5 | Serratia_fonticola_GS2__.RAST.CDS.2933 | -
isotetradecanoyl-Phosphatidylglycerophosphate phosphohydrolase | Water + Phosphatidylglycerophosphate (12-methyltridecanoyl, iso-C14) => Phosphatidylglycerol (12-methyltridecanoyl, iso-C14) + hydrogenphosphate | cytosol | 3.1.3.27 | Serratia_fonticola_GS2__.RAST.CDS.3712 | -
isotetradecanoyl-CDPdiacylglycerol-serine O-phosphatidyltransferase | CDP-1,2-diisotetradecanoylglycerol (12-methyl-tridecanoyl, iso-C14) + L-serine => CMP + proton + Phosphatidylserine (12-methyl-tridecanoyl, iso-C14) | cytosol | 2.7.8.8 | Serratia_fonticola_GS2__.RAST.CDS.5113 | -
isotetradecanoyl-phosphatidylserine decarboxylase | proton + Phosphatidylserine (12-methyl-tridecanoyl, iso-C14) => Carbon dioxide + Phosphatidylethanolamine (12-methyl-tridecanoyl, iso-C14) | cytosol | 4.1.1.65 | Serratia_fonticola_GS2__.RAST.CDS.1139 | -
isopentadecanoyl-glycerol-3-phosphate O-acyltransferase | Glycerol 3-phosphate + proton + fa3coa,Iso-C15:0 CoA Isopentadecanoyl-CoA => 1-isopentadecanoyl-sn-glycerol 3-phosphate (13-methyl-tetradecanoyl, iso-C15) + Coenzyme A | cytosol | 2.3.1.15 | (Serratia_fonticola_GS2__.RAST.CDS.5815 or Serratia_fonticola_GS2__.RAST.CDS.169) or (Serratia_fonticola_GS2__.RAST.CDS.3026 and Serratia_fonticola_GS2__.RAST.CDS.5574) | -
isopentadecanoyl-1-acylglycerol-3-phosphate O-acyltransferase | 1-isopentadecanoyl-sn-glycerol 3-phosphate (13-methyl-tetradecanoyl, iso-C15) + fa3coa,Iso-C15:0 CoA Isopentadecanoyl-CoA => Coenzyme A + proton + 1,2-diisopentadecanoyl-sn-glycerol 3-phosphate (13-methyl-tetradecanoyl, iso-C15) | cytosol | 2.3.1.51 | Serratia_fonticola_GS2__.RAST.CDS.5527 | -
isopentadecanoyl-phosphatidate cytidylyltransferase | CTP + proton + 1,2-diisopentadecanoyl-sn-glycerol 3-phosphate (13-methyl-tetradecanoyl, iso-C15) => CDP-1,2-diisopentadecanoylglycerol (13-methyl-tetradecanoyl, iso-C15) + Diphosphate | cytosol | 2.7.7.41 | Serratia_fonticola_GS2__.RAST.CDS.5146 | -
isopentadecanoyl-CDPdiacylglycerolsn-glycerol-3-phosphate 3-phosphatidyltransferase | CDP-1,2-diisopentadecanoylglycerol (13-methyl-tetradecanoyl, iso-C15) + Glycerol 3-phosphate => CMP + proton + Phosphatidylglycerophosphate (13-methyltetradecanoyl, iso-C15) | cytosol | 2.7.8.5 | Serratia_fonticola_GS2__.RAST.CDS.2933 | -
isopentadecanoyl-Phosphatidylglycerophosphate phosphohydrolase | Water + Phosphatidylglycerophosphate (13-methyltetradecanoyl, iso-C15) => Phosphatidylglycerol (13-methyltetradecanoyl, iso-C15) + hydrogenphosphate | cytosol | 3.1.3.27 | Serratia_fonticola_GS2__.RAST.CDS.3712 | -
isopentadecanoyl-CDPdiacylglycerol-serine O-phosphatidyltransferase | CDP-1,2-diisopentadecanoylglycerol (13-methyl-tetradecanoyl, iso-C15) + L-serine => CMP + proton + Phosphatidylserine (13-methyl-tetradecanoyl, iso-C15) | cytosol | 2.7.8.8 | Serratia_fonticola_GS2__.RAST.CDS.5113 | -
isopentadecanoyl-phosphatidylserine decarboxylase | proton + Phosphatidylserine (13-methyl-tetradecanoyl, iso-C15) => Carbon dioxide + Phosphatidylethanolamine (13-methyl-tetradecanoyl, iso-C15) | cytosol | 4.1.1.65 | Serratia_fonticola_GS2__.RAST.CDS.1139 | -
isohexadecanoyl-glycerol-3-phosphate O-acyltransferase | Glycerol 3-phosphate + proton + fa6coa,Iso-C16:0 CoA Isohexadecanoyl-CoA => 1-isohexadecanoyl-sn-glycerol 3-phosphate (14-methyl-pentadecanoyl, iso-C16) + Coenzyme A | cytosol | 2.3.1.15 | (Serratia_fonticola_GS2__.RAST.CDS.5815 or Serratia_fonticola_GS2__.RAST.CDS.169) or (Serratia_fonticola_GS2__.RAST.CDS.3026 and Serratia_fonticola_GS2__.RAST.CDS.5574) | -
isohexadecanoyl-1-acylglycerol-3-phosphate O-acyltransferase | 1-isohexadecanoyl-sn-glycerol 3-phosphate (14-methyl-pentadecanoyl, iso-C16) + fa6coa,Iso-C16:0 CoA Isohexadecanoyl-CoA => Coenzyme A + proton + 1,2-diisohexadecanoyl-sn-glycerol 3-phosphate (14-methyl-pentadecanoyl, iso-C16) | cytosol | 2.3.1.51 | Serratia_fonticola_GS2__.RAST.CDS.5527 | -
isohexadecanoyl-phosphatidate cytidylyltransferase | CTP + proton + 1,2-diisohexadecanoyl-sn-glycerol 3-phosphate (14-methyl-pentadecanoyl, iso-C16) => CDP-1,2-diisohexadecanoylglycerol (14-methyl-pentadecanoyl, iso-C16) + Diphosphate | cytosol | 2.7.7.41 | Serratia_fonticola_GS2__.RAST.CDS.5146 | -
isohexadecanoyl-CDPdiacylglycerolsn-glycerol-3-phosphate 3-phosphatidyltransferase | CDP-1,2-diisohexadecanoylglycerol (14-methyl-pentadecanoyl, iso-C16) + Glycerol 3-phosphate => CMP + proton + Phosphatidylglycerophosphate (14-methylpentadecanoyl, iso-C16) | cytosol | 2.7.8.5 | Serratia_fonticola_GS2__.RAST.CDS.2933 | -
isohexadecanoyl-Phosphatidylglycerophosphate phosphohydrolase | Water + Phosphatidylglycerophosphate (14-methylpentadecanoyl, iso-C16) => Phosphatidylglycerol (14-methylpentadecanoyl, iso-C16) + hydrogenphosphate | cytosol | 3.1.3.27 | Serratia_fonticola_GS2__.RAST.CDS.3712 | -
isohexadecanoyl-CDPdiacylglycerol-serine O-phosphatidyltransferase | CDP-1,2-diisohexadecanoylglycerol (14-methyl-pentadecanoyl, iso-C16) + L-serine => CMP + proton + Phosphatidylserine (14-methyl-pentadecanoyl, iso-C16) | cytosol | 2.7.8.8 | Serratia_fonticola_GS2__.RAST.CDS.5113 | -
isohexadecanoyl-phosphatidylserine decarboxylase | proton + Phosphatidylserine (14-methyl-pentadecanoyl, iso-C16) => Carbon dioxide + Phosphatidylethanolamine (14-methyl-pentadecanoyl, iso-C16) | cytosol | 4.1.1.65 | Serratia_fonticola_GS2__.RAST.CDS.1139 | -
isoheptadecanoyl-glycerol-3-phosphate O-acyltransferase | Glycerol 3-phosphate + fa11coa, Iso-C17:0 CoA Isoheptadecanoyl-CoA => 1-isoheptadecanoyl-sn-glycerol 3-phosphate (15-methyl-hexadecanoyl, iso-C17) + Coenzyme A | cytosol | 2.3.1.15 | (Serratia_fonticola_GS2__.RAST.CDS.5815 or Serratia_fonticola_GS2__.RAST.CDS.169) or (Serratia_fonticola_GS2__.RAST.CDS.3026 and Serratia_fonticola_GS2__.RAST.CDS.5574) | -
isoheptadecanoyl-1-acylglycerol-3-phosphate O-acyltransferase | 1-isoheptadecanoyl-sn-glycerol 3-phosphate (15-methyl-hexadecanoyl, iso-C17) + fa11coa, Iso-C17:0 CoA Isoheptadecanoyl-CoA => Coenzyme A + 1,2-diisoheptadecanoyl-sn-glycerol 3-phosphate (15-methyl-hexadecanoyl, iso-C17) | cytosol | 2.3.1.51 | Serratia_fonticola_GS2__.RAST.CDS.5527 | -
isoheptadecanoyl-phosphatidate cytidylyltransferase | CTP + proton + 1,2-diisoheptadecanoyl-sn-glycerol 3-phosphate (15-methyl-hexadecanoyl, iso-C17) => CDP-1,2-diisoheptadecanoylglycerol (15-methyl-hexadecanoyl, iso-C17) + Diphosphate | cytosol | 2.7.7.41 | Serratia_fonticola_GS2__.RAST.CDS.5146 | -
isoheptadecanoyl-CDPdiacylglycerolsn-glycerol-3-phosphate 3-phosphatidyltransferase | CDP-1,2-diisoheptadecanoylglycerol (15-methyl-hexadecanoyl, iso-C17) + Glycerol 3-phosphate => CMP + proton + Phosphatidylglycerophosphate (15-methyl-hexadecanoyl, iso-C17) | cytosol | 2.7.8.5 | Serratia_fonticola_GS2__.RAST.CDS.2933 | -
isoheptadecanoyl-Phosphatidylglycerophosphate phosphohydrolase | Water + Phosphatidylglycerophosphate (15-methyl-hexadecanoyl, iso-C17) => Phosphatidylglycerol (15-methyl-hexadecanoyl, iso-C17) + hydrogenphosphate | cytosol | 3.1.3.27 | Serratia_fonticola_GS2__.RAST.CDS.3712 | -
isoheptadecanoyl-CDPdiacylglycerol-serine O-phosphatidyltransferase | CDP-1,2-diisoheptadecanoylglycerol (15-methyl-hexadecanoyl, iso-C17) + L-serine => CMP + proton + Phosphatidylserine (15-methyl-hexadecanoyl, iso-C17) | cytosol | 2.7.8.8 | Serratia_fonticola_GS2__.RAST.CDS.5113 | -
isoheptadecanoyl-phosphatidylserine decarboxylase | proton + Phosphatidylserine (15-methyl-hexadecanoyl, iso-C17) => Carbon dioxide + Phosphatidylethanolamine (15-methyl-hexadecanoyl, iso-C17) | cytosol | 4.1.1.65 | Serratia_fonticola_GS2__.RAST.CDS.1139 | -
glycerol-3-phosphate dehydrogenase (NADP) | Glycerol 3-phosphate + Nicotinamide adenine dinucleotide phosphate => Dihydroxyacetone phosphate + proton + Nicotinamide adenine dinucleotide phosphate - reduced | cytosol | 1.1.1.94 | Serratia_fonticola_GS2__.RAST.CDS.742 | -
glycerol-3-phosphate dehydrogenase (ubiquinone-8) | Glycerol 3-phosphate + Ubiquinone-8 => Dihydroxyacetone phosphate + Ubiquinol-8 | cytosol | 1.1.99.5 | Serratia_fonticola_GS2__.RAST.CDS.932 or (Serratia_fonticola_GS2__.RAST.CDS.306 and Serratia_fonticola_GS2__.RAST.CDS.307) | -
glycerol-3-phosphate dehydrogenase (menaquinone-8) | Glycerol 3-phosphate + Menaquinone 8 => Dihydroxyacetone phosphate + Menaquinol 8 | cytosol | 1.1.99.5 | Serratia_fonticola_GS2__.RAST.CDS.932 or (Serratia_fonticola_GS2__.RAST.CDS.306 and Serratia_fonticola_GS2__.RAST.CDS.307) | -
glycerol-3-phosphate dehydrogenase (demethylmenaquinone-8) | 2-Demethylmenaquinone 8 + Glycerol 3-phosphate => 2-Demethylmenaquinol 8 + Dihydroxyacetone phosphate | cytosol | 1.1.99.5 | Serratia_fonticola_GS2__.RAST.CDS.932 or (Serratia_fonticola_GS2__.RAST.CDS.307 and Serratia_fonticola_GS2__.RAST.CDS.306) | -
glycerol 3 phosphate dehydrogenase FAD irreversible | Flavin adenine dinucleotide oxidized + Glycerol 3-phosphate => Dihydroxyacetone phosphate + Flavin adenine dinucleotide reduced | cytosol | - | Serratia_fonticola_GS2__.RAST.CDS.306 or Serratia_fonticola_GS2__.RAST.CDS.932 or Serratia_fonticola_GS2__.RAST.CDS.307 | -
Phosphatidylserine syntase (n-C14:0) | CDP-1,2-ditetradecanoylglycerol + L-serine => CMP + proton + phosphatidylserine (ditetradecanoyl, n-C14:0) | cytosol | 2.7.8.8 | Serratia_fonticola_GS2__.RAST.CDS.5113 | -
Phosphatidylserine decarboxylase (n-C14:0) | proton + phosphatidylserine (ditetradecanoyl, n-C14:0) => Carbon dioxide + phosphatidylethanolamine (ditetradecanoyl, n-C14:0) | cytosol | 4.1.1.65 | Serratia_fonticola_GS2__.RAST.CDS.1139 | -
diacylglycerol kinase (n-C12:0) | 1,2-Diacyl-sn-glycerol (didodecanoyl, n-C12:0) + ATP => ADP + proton + 1,2-didodecanoyl-sn-glycerol 3-phosphate | cytosol | 2.7.1.107 | Serratia_fonticola_GS2__.RAST.CDS.168 or Serratia_fonticola_GS2__.RAST.CDS.5814 | -
diacylglycerol kinase (n-C14:0) | 1,2-Diacyl-sn-glycerol (ditetradecanoyl, n-C14:0) + ATP => ADP + proton + 1,2-ditetradecanoyl-sn-glycerol 3-phosphate | cytosol | 2.7.1.107 | Serratia_fonticola_GS2__.RAST.CDS.5814 or Serratia_fonticola_GS2__.RAST.CDS.168 | -
diacylglycerol kinase (n-C14:1) | 1,2-Diacyl-sn-glycerol (ditetradec-7-enoyl, n-C14:1) + ATP => ADP + proton + 1,2-ditetradec-7-enoyl-sn-glycerol 3-phosphate | cytosol | 2.7.1.107 | Serratia_fonticola_GS2__.RAST.CDS.5814 or Serratia_fonticola_GS2__.RAST.CDS.168 | -
diacylglycerol kinase (n-C16:0) | 1,2-Diacyl-sn-glycerol (dihexadecanoyl, n-C16:0) + ATP => ADP + proton + 1,2-dihexadecanoyl-sn-glycerol 3-phosphate | cytosol | 2.7.1.107 | Serratia_fonticola_GS2__.RAST.CDS.5814 or Serratia_fonticola_GS2__.RAST.CDS.168 | -
diacylglycerol kinase (n-C16:1) | 1,2-Diacyl-sn-glycerol (dihexadec-9-enoyl, n-C16:1) + ATP => ADP + proton + 1,2-dihexadec-9-enoyl-sn-glycerol 3-phosphate | cytosol | 2.7.1.107 | Serratia_fonticola_GS2__.RAST.CDS.168 or Serratia_fonticola_GS2__.RAST.CDS.5814 | -
diacylglycerol kinase (n-C18:0) | 1,2-Diacyl-sn-glycerol (dioctadecanoyl, n-C18:0) + ATP => ADP + proton + 1,2-dioctadecanoyl-sn-glycerol 3-phosphate | cytosol | 2.7.1.107 | Serratia_fonticola_GS2__.RAST.CDS.5814 or Serratia_fonticola_GS2__.RAST.CDS.168 | -
diacylglycerol kinase (n-C18:1) | 1,2-Diacyl-sn-glycerol (dioctadec-11-enoyl, n-C18:1) + ATP => ADP + proton + 1,2-dioctadec-11-enoyl-sn-glycerol 3-phosphate | cytosol | 2.7.1.107 | Serratia_fonticola_GS2__.RAST.CDS.168 or Serratia_fonticola_GS2__.RAST.CDS.5814 | -
Glycerophosphodiester Phosphodiesterase (Glycerophosphocholine) | sn-Glycero-3-phosphocholine + Water => Choline + Glycerol 3-phosphate + proton | cytosol | 3.1.4.2, 3.1.4.46 | Serratia_fonticola_GS2__.RAST.CDS.278 or Serratia_fonticola_GS2__.RAST.CDS.309 | -
anteisoheptadecanoyl-Diacylglycerol kinase | 1,2-Dianteisoheptadecanoyl-sn-glycerol + ATP => ADP + proton + 1,2-dianteisoheptadecanoyl-sn-glycerol 3-phosphate (14-methyl-hexadecanoyl, anteiso-C17) | cytosol | 2.7.1.107 | Serratia_fonticola_GS2__.RAST.CDS.168 or Serratia_fonticola_GS2__.RAST.CDS.5814 | -
anteisopentadecanoyl-Diacylglycerol kinase | 1,2-Dianteisopentadecanoyl-sn-glycerol + ATP => ADP + proton + 1,2-dianteisopentadecanoyl-sn-glycerol 3-phosphate (12-methyl-tetradecanoyl, anteiso-C15) | cytosol | 2.7.1.107 | Serratia_fonticola_GS2__.RAST.CDS.168 or Serratia_fonticola_GS2__.RAST.CDS.5814 | -
isoheptadecanoyl-Diacylglycerol kinase | 1,2-Diisoheptadecanoyl-sn-glycerol + ATP => ADP + proton + 1,2-diisoheptadecanoyl-sn-glycerol 3-phosphate (15-methyl-hexadecanoyl, iso-C17) | cytosol | 2.7.1.107 | Serratia_fonticola_GS2__.RAST.CDS.168 or Serratia_fonticola_GS2__.RAST.CDS.5814 | -
isohexadecanoyl-Diacylglycerol kinase | 1,2-Diisohexadecanoyl-sn-glycerol + ATP => ADP + proton + 1,2-diisohexadecanoyl-sn-glycerol 3-phosphate (14-methyl-pentadecanoyl, iso-C16) | cytosol | 2.7.1.107 | Serratia_fonticola_GS2__.RAST.CDS.168 or Serratia_fonticola_GS2__.RAST.CDS.5814 | -
isopentadecanoyl-Diacylglycerol kinase | 1,2-Diisopentadecanoyl-sn-glycerol + ATP => ADP + proton + 1,2-diisopentadecanoyl-sn-glycerol 3-phosphate (13-methyl-tetradecanoyl, iso-C15) | cytosol | 2.7.1.107 | Serratia_fonticola_GS2__.RAST.CDS.5814 or Serratia_fonticola_GS2__.RAST.CDS.168 | -
isotetradecanoyl-Diacylglycerol kinase | 1,2-Diisotetradecanoyl-sn-glycerol + ATP => ADP + proton + 1,2-diisotetradecanoyl-sn-glycerol 3-phosphate (12-methyl-tridecanoyl, iso-C14) | cytosol | 2.7.1.107 | Serratia_fonticola_GS2__.RAST.CDS.5814 or Serratia_fonticola_GS2__.RAST.CDS.168 | -
Lysophospholipase L1 (2-acylglycerophosphoethanolamine, n-C12:0) | 1-Acyl-sn-glycero-3-phosphoethanolamine (n-C12:0) + Water => laurate + sn-Glycero-3-phosphoethanolamine + proton | cytosol | 3.1.1.5 | Serratia_fonticola_GS2__.RAST.CDS.314 | -
Glycerophosphodiester phosphodiesterase (Glycerophosphoethanolamine) | sn-Glycero-3-phosphoethanolamine + Water => Ethanolamine + Glycerol 3-phosphate + proton | cytosol | 3.1.4.46 | Serratia_fonticola_GS2__.RAST.CDS.278 or Serratia_fonticola_GS2__.RAST.CDS.309 | -
Lysophospholipase L1 (2-acylglycerophosphoethanolamine, n-C14:0) | 1-Acyl-sn-glycero-3-phosphoethanolamine (n-C14:0) + Water => sn-Glycero-3-phosphoethanolamine + proton + tetradecanoate (n-C14:0) | cytosol | 3.1.1.5 | Serratia_fonticola_GS2__.RAST.CDS.314 | -
Lysophospholipase L1 (2-acylglycerophosphoethanolamine, n-C14:1) | 1-Acyl-sn-glycero-3-phosphoethanolamine (n-C14:1) + Water => sn-Glycero-3-phosphoethanolamine + proton + tetradecenoate (n-C14:1) | cytosol | 3.1.1.5 | Serratia_fonticola_GS2__.RAST.CDS.314 | -
Lysophospholipase L1 (2-acylglycerophosphoethanolamine, n-C16:0) | 1-Acyl-sn-glycero-3-phosphoethanolamine (n-C16:0) + Water => sn-Glycero-3-phosphoethanolamine + proton + Hexadecanoate (n-C16:0) | cytosol | 3.1.1.5 | Serratia_fonticola_GS2__.RAST.CDS.314 | -
Lysophospholipase L1 (2-acylglycerophosphoethanolamine, n-C16:1) | 1-Acyl-sn-glycero-3-phosphoethanolamine (n-C16:1) + Water => sn-Glycero-3-phosphoethanolamine + proton + Hexadecenoate (n-C16:1) | cytosol | 3.1.1.5 | Serratia_fonticola_GS2__.RAST.CDS.314 | -
Lysophospholipase L1 (2-acylglycerophosphoethanolamine, n-C18:0) | 1-Acyl-sn-glycero-3-phosphoethanolamine (n-C18:0) + Water => sn-Glycero-3-phosphoethanolamine + proton + octadecanoate (n-C18:0) | cytosol | 3.1.1.5 | Serratia_fonticola_GS2__.RAST.CDS.314 | -
Lysophospholipase L1 (2-acylglycerophosphoethanolamine, n-C18:1) | 1-Acyl-sn-glycero-3-phosphoethanolamine (n-C18:1) + Water => sn-Glycero-3-phosphoethanolamine + proton + octadecenoate (n-C18:1) | cytosol | 3.1.1.5 | Serratia_fonticola_GS2__.RAST.CDS.314 | -
Lysophospholipase L1 (2-acylglycerophosphoglycerol, n-C12:0) | 1-Acyl-sn-glycero-3-phosphoglycerol (n-C12:0) + Water => laurate + Glycerophosphoglycerol + proton | cytosol | 3.1.1.5 | Serratia_fonticola_GS2__.RAST.CDS.314 | -
Glycerophosphodiester phosphodiesterase (Glycerophosphoglycerol) | Glycerophosphoglycerol + Water => Glycerol 3-phosphate + Glycerol + proton | cytosol | 3.1.4.46 | Serratia_fonticola_GS2__.RAST.CDS.278 or Serratia_fonticola_GS2__.RAST.CDS.309 | -
Lysophospholipase L1 (2-acylglycerophosphoglycerol, n-C14:0) | 1-Acyl-sn-glycero-3-phosphoglycerol (n-C14:0) + Water => Glycerophosphoglycerol + proton + tetradecanoate (n-C14:0) | cytosol | 3.1.1.5 | Serratia_fonticola_GS2__.RAST.CDS.314 | -
Lysophospholipase L1 (2-acylglycerophosphoglycerol, n-C14:1) | 1-Acyl-sn-glycero-3-phosphoglycerol (n-C14:1) + Water => Glycerophosphoglycerol + proton + tetradecenoate (n-C14:1) | cytosol | 3.1.1.5 | Serratia_fonticola_GS2__.RAST.CDS.314 | -
Lysophospholipase L1 (2-acylglycerophosphoglycerol, n-C16:0) | 1-Acyl-sn-glycero-3-phosphoglycerol (n-C16:0) + Water => Glycerophosphoglycerol + proton + Hexadecanoate (n-C16:0) | cytosol | 3.1.1.5 | Serratia_fonticola_GS2__.RAST.CDS.314 | -
Lysophospholipase L1 (2-acylglycerophosphoglycerol, n-C16:1) | 1-Acyl-sn-glycero-3-phosphoglycerol (n-C16:1) + Water => Glycerophosphoglycerol + proton + Hexadecenoate (n-C16:1) | cytosol | 3.1.1.5 | Serratia_fonticola_GS2__.RAST.CDS.314 | -
Lysophospholipase L1 (2-acylglycerophosphoglycerol, n-C18:0) | 1-Acyl-sn-glycero-3-phosphoglycerol (n-C18:0) + Water => Glycerophosphoglycerol + proton + octadecanoate (n-C18:0) | cytosol | 3.1.1.5 | Serratia_fonticola_GS2__.RAST.CDS.314 | -
Lysophospholipase L1 (2-acylglycerophosphoglycerol, n-C18:1) | 1-Acyl-sn-glycero-3-phosphoglycerol (n-C18:1) + Water => Glycerophosphoglycerol + proton + octadecenoate (n-C18:1) | cytosol | 3.1.1.5 | Serratia_fonticola_GS2__.RAST.CDS.314 | -
Lysophospholipase L2 (2-acylglycerophosphotidate, n-C12:0) | 2-dodecanoyl-sn-glycerol 3-phosphate + Water => laurate + Glycerol 3-phosphate + 2 proton | cytosol | 3.1.1.5 | Serratia_fonticola_GS2__.RAST.CDS.314 | -
Lysophospholipase L2 (2-acylglycerophosphotidate, n-C14:0) | 2-tetradecanoyl-sn-glycerol 3-phosphate + Water => Glycerol 3-phosphate + 2 proton + tetradecanoate (n-C14:0) | cytosol | 3.1.1.5 | Serratia_fonticola_GS2__.RAST.CDS.314 | -
Lysophospholipase L2 (2-acylglycerophosphotidate, n-C14:1) | 2-tetradec-7-enoyl-sn-glycerol 3-phosphate + Water => Glycerol 3-phosphate + 2 proton + tetradecenoate (n-C14:1) | cytosol | 3.1.1.5 | Serratia_fonticola_GS2__.RAST.CDS.314 | -
Lysophospholipase L2 (2-acylglycerophosphotidate, n-C16:0) | 2-hexadecanoyl-sn-glycerol 3-phosphate + Water => Glycerol 3-phosphate + 2 proton + Hexadecanoate (n-C16:0) | cytosol | 3.1.1.5 | Serratia_fonticola_GS2__.RAST.CDS.314 | -
Lysophospholipase L2 (2-acylglycerophosphotidate, n-C16:1) | 2-hexadec-9-enoyl-sn-glycerol 3-phosphate + Water => Glycerol 3-phosphate + 2 proton + Hexadecenoate (n-C16:1) | cytosol | 3.1.1.5 | Serratia_fonticola_GS2__.RAST.CDS.314 | -
Lysophospholipase L2 (2-acylglycerophosphotidate, n-C18:0) | 2-octadecanoyl-sn-glycerol 3-phosphate + Water => Glycerol 3-phosphate + 2 proton + octadecanoate (n-C18:0) | cytosol | 3.1.1.5 | Serratia_fonticola_GS2__.RAST.CDS.314 | -
Lysophospholipase L2 (2-acylglycerophosphotidate, n-C18:1) | 2-octadec-11-enoyl-sn-glycerol 3-phosphate + Water => Glycerol 3-phosphate + 2 proton + octadecenoate (n-C18:1) | cytosol | 3.1.1.5 | Serratia_fonticola_GS2__.RAST.CDS.314 | -
Lysophospholipase L2 (2-acylglycerophosphoethanolamine, n-C12:0) | 2-Acyl-sn-glycero-3-phosphoethanolamine (n-C12:0) + Water => laurate + sn-Glycero-3-phosphoethanolamine + proton | cytosol | 3.1.1.5 | Serratia_fonticola_GS2__.RAST.CDS.314 | -
Lysophospholipase L2 (2-acylglycerophosphoethanolamine, n-C14:0) | 2-Acyl-sn-glycero-3-phosphoethanolamine (n-C14:0) + Water => sn-Glycero-3-phosphoethanolamine + proton + tetradecanoate (n-C14:0) | cytosol | 3.1.1.5 | Serratia_fonticola_GS2__.RAST.CDS.314 | -
Lysophospholipase L2 (2-acylglycerophosphoethanolamine, n-C14:1) | 2-Acyl-sn-glycero-3-phosphoethanolamine (n-C14:1) + Water => sn-Glycero-3-phosphoethanolamine + proton + tetradecenoate (n-C14:1) | cytosol | 3.1.1.5 | Serratia_fonticola_GS2__.RAST.CDS.314 | -
Lysophospholipase L2 (2-acylglycerophosphoethanolamine, n-C16:0) | 2-Acyl-sn-glycero-3-phosphoethanolamine (n-C16:0) + Water => sn-Glycero-3-phosphoethanolamine + proton + Hexadecanoate (n-C16:0) | cytosol | 3.1.1.5 | Serratia_fonticola_GS2__.RAST.CDS.314 | -
Lysophospholipase L2 (2-acylglycerophosphoethanolamine, n-C16:1) | 2-Acyl-sn-glycero-3-phosphoethanolamine (n-C16:1) + Water => sn-Glycero-3-phosphoethanolamine + proton + Hexadecenoate (n-C16:1) | cytosol | 3.1.1.5 | Serratia_fonticola_GS2__.RAST.CDS.314 | -
Lysophospholipase L2 (2-acylglycerophosphoethanolamine, n-C18:0) | 2-Acyl-sn-glycero-3-phosphoethanolamine (n-C18:0) + Water => sn-Glycero-3-phosphoethanolamine + proton + octadecanoate (n-C18:0) | cytosol | 3.1.1.5 | Serratia_fonticola_GS2__.RAST.CDS.314 | -
Lysophospholipase L2 (2-acylglycerophosphoethanolamine, n-C18:1) | 2-Acyl-sn-glycero-3-phosphoethanolamine (n-C18:1) + Water => sn-Glycero-3-phosphoethanolamine + proton + octadecenoate (n-C18:1) | cytosol | 3.1.1.5 | Serratia_fonticola_GS2__.RAST.CDS.314 | -
Lysophospholipase L2 (2-acylglycerophosphoglycerol, n-C12:0) | 2-Acyl-sn-glycero-3-phosphoglycerol (n-C12:0) + Water => laurate + Glycerophosphoglycerol + proton | cytosol | 3.1.1.5 | Serratia_fonticola_GS2__.RAST.CDS.314 | -
Lysophospholipase L2 (2-acylglycerophosphoglycerol, n-C14:0) | 2-Acyl-sn-glycero-3-phosphoglycerol (n-C14:0) + Water => Glycerophosphoglycerol + proton + tetradecanoate (n-C14:0) | cytosol | 3.1.1.5 | Serratia_fonticola_GS2__.RAST.CDS.314 | -
Lysophospholipase L2 (2-acylglycerophosphoglycerol, n-C14:1) | 2-Acyl-sn-glycero-3-phosphoglycerol (n-C14:1) + Water => Glycerophosphoglycerol + proton + tetradecenoate (n-C14:1) | cytosol | 3.1.1.5 | Serratia_fonticola_GS2__.RAST.CDS.314 | -
Lysophospholipase L2 (2-acylglycerophosphoglycerol, n-C16:0) | 2-Acyl-sn-glycero-3-phosphoglycerol (n-C16:0) + Water => Glycerophosphoglycerol + proton + Hexadecanoate (n-C16:0) | cytosol | 3.1.1.5 | Serratia_fonticola_GS2__.RAST.CDS.314 | -
Lysophospholipase L2 (2-acylglycerophosphoglycerol, n-C16:1) | 2-Acyl-sn-glycero-3-phosphoglycerol (n-C16:1) + Water => Glycerophosphoglycerol + proton + Hexadecenoate (n-C16:1) | cytosol | 3.1.1.5 | Serratia_fonticola_GS2__.RAST.CDS.314 | -
Lysophospholipase L2 (2-acylglycerophosphoglycerol, n-C18:0) | 2-Acyl-sn-glycero-3-phosphoglycerol (n-C18:0) + Water => Glycerophosphoglycerol + proton + octadecanoate (n-C18:0) | cytosol | 3.1.1.5 | Serratia_fonticola_GS2__.RAST.CDS.314 | -
Lysophospholipase L2 (2-acylglycerophosphoglycerol, n-C18:1) | 2-Acyl-sn-glycero-3-phosphoglycerol (n-C18:1) + Water => Glycerophosphoglycerol + proton + octadecenoate (n-C18:1) | cytosol | 3.1.1.5 | Serratia_fonticola_GS2__.RAST.CDS.314 | -